# Multi-process regulation > phosphatidylinositol and inositol phosphate system > biosynthesis > phosphatidylinositol kinase activities > phosphatidylinositol 4-kinase activities > phosphatidylinositol 4-kinase (PI4K-beta)

Organism: Brassica oleracea
Source: MapMan bin assignment (PLAZA 5.0)

Genes assigned to this bin (2):
- BolC2t12384H
- BolC3t18483H

Identifier: 27.5.1.4.2.2
Parent bin: Multi-process regulation > phosphatidylinositol and inositol phosphate system > biosynthesis > phosphatidylinositol kinase activities > phosphatidylinositol 4-kinase activities
